MapMan bin: Protein homeostasis > ubiquitin-proteasome system > 26S proteasome > 20S core particle > assembly > PAC1-PAC2 assembly chaperone dimer > component PAC1
Species: Arabidopsis thaliana
Database: MapMan bin assignment (MapMan store resource 532)
Identifier: 19.2.5.1.3.1.1
Parent bin: Protein homeostasis > ubiquitin-proteasome system > 26S proteasome > 20S core particle > assembly > PAC1-PAC2 assembly chaperone dimer

Genes assigned to this bin (1):
- AT3G25545 (trigger factor)
